Regulon: PSME_00036811 targets (part 2 of 2)
Species: Pseudotsuga menziesii
Database: PlantRegMap
Method: promoter scan with the factor's binding motif, no further support

Genes with the motif in their promoter, continued:
PSME_00029312, PSME_00029342, PSME_00029350, PSME_00029367, PSME_00029423, PSME_00029495, PSME_00029500, PSME_00029529, PSME_00029552, PSME_00029559, PSME_00029579, PSME_00029733, PSME_00029743, PSME_00029749, PSME_00029759, PSME_00029766, PSME_00029767, PSME_00029789, PSME_00029833, PSME_00029840, PSME_00029842, PSME_00029874, PSME_00029879, PSME_00029988, PSME_00030005,
PSME_00030012, PSME_00030031, PSME_00030050, PSME_00030071, PSME_00030079, PSME_00030102, PSME_00030104, PSME_00030130, PSME_00030158, PSME_00030162, PSME_00030165, PSME_00030201, PSME_00030223, PSME_00030242, PSME_00030259, PSME_00030275, PSME_00030285, PSME_00030298, PSME_00030308, PSME_00030341, PSME_00030391, PSME_00030400, PSME_00030432, PSME_00030436, PSME_00030438,
PSME_00030460, PSME_00030463, PSME_00030494, PSME_00030584, PSME_00030585, PSME_00030586, PSME_00030642, PSME_00030657, PSME_00030680, PSME_00030717, PSME_00030751, PSME_00030752, PSME_00030784, PSME_00030786, PSME_00030799, PSME_00030801, PSME_00030802, PSME_00030821, PSME_00030838, PSME_00030862, PSME_00030874, PSME_00030875, PSME_00030901, PSME_00030919, PSME_00030925,
PSME_00030926, PSME_00030930, PSME_00030932, PSME_00030993, PSME_00031005, PSME_00031011, PSME_00031013, PSME_00031023, PSME_00031029, PSME_00031054, PSME_00031108, PSME_00031109, PSME_00031112, PSME_00031138, PSME_00031156, PSME_00031188, PSME_00031189, PSME_00031238, PSME_00031282, PSME_00031334, PSME_00031346, PSME_00031442, PSME_00031472, PSME_00031474, PSME_00031561,
PSME_00031627, PSME_00031633, PSME_00031648, PSME_00031649, PSME_00031672, PSME_00031687, PSME_00031694, PSME_00031717, PSME_00031788, PSME_00031815, PSME_00031849, PSME_00031903, PSME_00031910, PSME_00031912, PSME_00031942, PSME_00031956, PSME_00031962, PSME_00032010, PSME_00032035, PSME_00032125, PSME_00032157, PSME_00032162, PSME_00032174, PSME_00032223, PSME_00032277,
PSME_00032279, PSME_00032284, PSME_00032297, PSME_00032332, PSME_00032348, PSME_00032351, PSME_00032365, PSME_00032367, PSME_00032384, PSME_00032432, PSME_00032444, PSME_00032478, PSME_00032488, PSME_00032511, PSME_00032537, PSME_00032582, PSME_00032599, PSME_00032610, PSME_00032651, PSME_00032665, PSME_00032668, PSME_00032678, PSME_00032686, PSME_00032721, PSME_00032813,
PSME_00032824, PSME_00032832, PSME_00032848, PSME_00032896, PSME_00032915, PSME_00032965, PSME_00032979, PSME_00033006, PSME_00033020, PSME_00033028, PSME_00033033, PSME_00033055, PSME_00033100, PSME_00033101, PSME_00033133, PSME_00033144, PSME_00033159, PSME_00033169, PSME_00033191, PSME_00033205, PSME_00033278, PSME_00033290, PSME_00033318, PSME_00033328, PSME_00033335,
PSME_00033449, PSME_00033470, PSME_00033527, PSME_00033574, PSME_00033583, PSME_00033618, PSME_00033628, PSME_00033660, PSME_00033669, PSME_00033694, PSME_00033696, PSME_00033722, PSME_00033734, PSME_00033737, PSME_00033791, PSME_00033822, PSME_00033843, PSME_00033844, PSME_00033847, PSME_00033868, PSME_00033873, PSME_00033890, PSME_00033897, PSME_00033922, PSME_00033923,
PSME_00033938, PSME_00033942, PSME_00033983, PSME_00033986, PSME_00033987, PSME_00034019, PSME_00034023, PSME_00034066, PSME_00034085, PSME_00034103, PSME_00034125, PSME_00034151, PSME_00034156, PSME_00034216, PSME_00034277, PSME_00034290, PSME_00034295, PSME_00034296, PSME_00034311, PSME_00034362, PSME_00034380, PSME_00034395, PSME_00034413, PSME_00034433, PSME_00034434,
PSME_00034437, PSME_00034497, PSME_00034498, PSME_00034509, PSME_00034539, PSME_00034577, PSME_00034578, PSME_00034654, PSME_00034663, PSME_00034671, PSME_00034694, PSME_00034710, PSME_00034714, PSME_00034736, PSME_00034741, PSME_00034801, PSME_00034841, PSME_00034855, PSME_00034867, PSME_00034893, PSME_00034923, PSME_00034954, PSME_00034967, PSME_00034984, PSME_00034985,
PSME_00034987, PSME_00034999, PSME_00035088, PSME_00035101, PSME_00035121, PSME_00035146, PSME_00035153, PSME_00035157, PSME_00035175, PSME_00035183, PSME_00035263, PSME_00035297, PSME_00035309, PSME_00035350, PSME_00035399, PSME_00035400, PSME_00035439, PSME_00035448, PSME_00035505, PSME_00035510, PSME_00035512, PSME_00035536, PSME_00035545, PSME_00035580, PSME_00035606,
PSME_00035649, PSME_00035684, PSME_00035689, PSME_00035712, PSME_00035736, PSME_00035741, PSME_00035746, PSME_00035793, PSME_00035801, PSME_00035846, PSME_00035847, PSME_00035850, PSME_00035861, PSME_00035902, PSME_00035903, PSME_00035920, PSME_00035934, PSME_00035966, PSME_00036076, PSME_00036080, PSME_00036115, PSME_00036117, PSME_00036150, PSME_00036209, PSME_00036215,
PSME_00036248, PSME_00036271, PSME_00036322, PSME_00036323, PSME_00036338, PSME_00036356, PSME_00036376, PSME_00036406, PSME_00036449, PSME_00036473, PSME_00036479, PSME_00036515, PSME_00036516, PSME_00036561, PSME_00036620, PSME_00036633, PSME_00036638, PSME_00036663, PSME_00036749, PSME_00036789, PSME_00036824, PSME_00036875, PSME_00036889, PSME_00036894, PSME_00036911,
PSME_00036920, PSME_00036926, PSME_00036941, PSME_00036964, PSME_00036965, PSME_00036971, PSME_00036991, PSME_00037004, PSME_00037029, PSME_00037093, PSME_00037126, PSME_00037136, PSME_00037137, PSME_00037156, PSME_00037167, PSME_00037255, PSME_00037257, PSME_00037269, PSME_00037324, PSME_00037328, PSME_00037360, PSME_00037392, PSME_00037407, PSME_00037468, PSME_00037481,
PSME_00037491, PSME_00037584, PSME_00037592, PSME_00037593, PSME_00037611, PSME_00037630, PSME_00037674, PSME_00037684, PSME_00037685, PSME_00037686, PSME_00037733, PSME_00037743, PSME_00037746, PSME_00037754, PSME_00037817, PSME_00037821, PSME_00037850, PSME_00037874, PSME_00037883, PSME_00037889, PSME_00037906, PSME_00037912, PSME_00037920, PSME_00037929, PSME_00037936,
PSME_00037977, PSME_00037982, PSME_00037998, PSME_00038010, PSME_00038030, PSME_00038039, PSME_00038067, PSME_00038073, PSME_00038152, PSME_00038159, PSME_00038175, PSME_00038199, PSME_00038237, PSME_00038256, PSME_00038276, PSME_00038280, PSME_00038281, PSME_00038328, PSME_00038353, PSME_00038359, PSME_00038419, PSME_00038456, PSME_00038481, PSME_00038502, PSME_00038512,
PSME_00038656, PSME_00038662, PSME_00038667, PSME_00038677, PSME_00038720, PSME_00038724, PSME_00038754, PSME_00038787, PSME_00038811, PSME_00038840, PSME_00038856, PSME_00038884, PSME_00038886, PSME_00038887, PSME_00038976, PSME_00038988, PSME_00038995, PSME_00039022, PSME_00039051, PSME_00039153, PSME_00039154, PSME_00039201, PSME_00039208, PSME_00039221, PSME_00039228,
PSME_00039238, PSME_00039255, PSME_00039266, PSME_00039306, PSME_00039322, PSME_00039359, PSME_00039375, PSME_00039407, PSME_00039426, PSME_00039439, PSME_00039441, PSME_00039454, PSME_00039467, PSME_00039478, PSME_00039480, PSME_00039487, PSME_00039498, PSME_00039504, PSME_00039521, PSME_00039526, PSME_00039548, PSME_00039570, PSME_00039643, PSME_00039664, PSME_00039665,
PSME_00039669, PSME_00039670, PSME_00039672, PSME_00039698, PSME_00039703, PSME_00039737, PSME_00039751, PSME_00039754, PSME_00039771, PSME_00039793, PSME_00039798, PSME_00039802, PSME_00039820, PSME_00039864, PSME_00039901, PSME_00039923, PSME_00039935, PSME_00039954, PSME_00040036, PSME_00040054, PSME_00040070, PSME_00040098, PSME_00040153, PSME_00040172, PSME_00040211,
PSME_00040248, PSME_00040257, PSME_00040258, PSME_00040259, PSME_00040305, PSME_00040306, PSME_00040324, PSME_00040337, PSME_00040390, PSME_00040412, PSME_00040494, PSME_00040524, PSME_00040526, PSME_00040532, PSME_00040546, PSME_00040554, PSME_00040563, PSME_00040570, PSME_00040573, PSME_00040589, PSME_00040646, PSME_00040668, PSME_00040676, PSME_00040714, PSME_00040742,
PSME_00040777, PSME_00040792, PSME_00040843, PSME_00040985, PSME_00041014, PSME_00041046, PSME_00041074, PSME_00041075, PSME_00041090, PSME_00041132, PSME_00041143, PSME_00041145, PSME_00041151, PSME_00041187, PSME_00041252, PSME_00041258, PSME_00041299, PSME_00041303, PSME_00041377, PSME_00041383, PSME_00041394, PSME_00041428, PSME_00041498, PSME_00041507, PSME_00041510,
PSME_00041519, PSME_00041527, PSME_00041532, PSME_00041558, PSME_00041582, PSME_00041584, PSME_00041617, PSME_00041625, PSME_00041653, PSME_00041656, PSME_00041701, PSME_00041717, PSME_00041756, PSME_00041777, PSME_00041800, PSME_00041815, PSME_00041819, PSME_00041833, PSME_00041834, PSME_00041881, PSME_00041882, PSME_00041951, PSME_00041968, PSME_00042017, PSME_00042022,
PSME_00042024, PSME_00042068, PSME_00042083, PSME_00042092, PSME_00042131, PSME_00042222, PSME_00042228, PSME_00042251, PSME_00042375, PSME_00042400, PSME_00042401, PSME_00042408, PSME_00042443, PSME_00042474, PSME_00042491, PSME_00042502, PSME_00042530, PSME_00042576, PSME_00042586, PSME_00042594, PSME_00042649, PSME_00042651, PSME_00042690, PSME_00042703, PSME_00042712,
PSME_00042732, PSME_00042743, PSME_00042798, PSME_00042821, PSME_00042858, PSME_00042861, PSME_00042865, PSME_00042940, PSME_00043060, PSME_00043070, PSME_00043139, PSME_00043147, PSME_00043148, PSME_00043161, PSME_00043192, PSME_00043216, PSME_00043217, PSME_00043246, PSME_00043254, PSME_00043308, PSME_00043314, PSME_00043386, PSME_00043391, PSME_00043414, PSME_00043425,
PSME_00043477, PSME_00043534, PSME_00043581, PSME_00043584, PSME_00043664, PSME_00043683, PSME_00043702, PSME_00043733, PSME_00043791, PSME_00043800, PSME_00043827, PSME_00043828, PSME_00043904, PSME_00043939, PSME_00043957, PSME_00043960, PSME_00043965, PSME_00043983, PSME_00043990, PSME_00043991, PSME_00044004, PSME_00044013, PSME_00044025, PSME_00044026, PSME_00044059,
PSME_00044063, PSME_00044100, PSME_00044109, PSME_00044154, PSME_00044157, PSME_00044224, PSME_00044266, PSME_00044303, PSME_00044435, PSME_00044440, PSME_00044448, PSME_00044491, PSME_00044524, PSME_00044558, PSME_00044601, PSME_00044607, PSME_00044634, PSME_00044645, PSME_00044650, PSME_00044672, PSME_00044675, PSME_00044701, PSME_00044703, PSME_00044708, PSME_00044723,
PSME_00044751, PSME_00044752, PSME_00044753, PSME_00044781, PSME_00044788, PSME_00044790, PSME_00044855, PSME_00044904, PSME_00044945, PSME_00044965, PSME_00044984, PSME_00045019, PSME_00045038, PSME_00045057, PSME_00045085, PSME_00045087, PSME_00045144, PSME_00045149, PSME_00045155, PSME_00045156, PSME_00045157, PSME_00045169, PSME_00045171, PSME_00045182, PSME_00045204,
PSME_00045218, PSME_00045275, PSME_00045288, PSME_00045309, PSME_00045319, PSME_00045334, PSME_00045350, PSME_00045352, PSME_00045478, PSME_00045515, PSME_00045558, PSME_00045597, PSME_00045632, PSME_00045639, PSME_00045655, PSME_00045668, PSME_00045671, PSME_00045704, PSME_00045743, PSME_00045744, PSME_00045756, PSME_00045773, PSME_00045780, PSME_00045805, PSME_00045823,
PSME_00045824, PSME_00045880, PSME_00045893, PSME_00045894, PSME_00045942, PSME_00045943, PSME_00045969, PSME_00045970, PSME_00045990, PSME_00046007, PSME_00046019, PSME_00046036, PSME_00046048, PSME_00046068, PSME_00046103, PSME_00046123, PSME_00046146, PSME_00046172, PSME_00046210, PSME_00046239, PSME_00046265, PSME_00046284, PSME_00046310, PSME_00046311, PSME_00046367,
PSME_00046511, PSME_00046524, PSME_00046563, PSME_00046625, PSME_00046637, PSME_00046638, PSME_00046651, PSME_00046674, PSME_00046675, PSME_00046711, PSME_00046747, PSME_00046763, PSME_00046801, PSME_00046802, PSME_00046870, PSME_00046876, PSME_00046896, PSME_00046900, PSME_00046912, PSME_00046926, PSME_00046983, PSME_00046984, PSME_00047002, PSME_00047009, PSME_00047017,
PSME_00047018, PSME_00047032, PSME_00047034, PSME_00047060, PSME_00047067, PSME_00047081, PSME_00047106, PSME_00047132, PSME_00047134, PSME_00047139, PSME_00047140, PSME_00047147, PSME_00047148, PSME_00047192, PSME_00047209, PSME_00047223, PSME_00047247, PSME_00047254, PSME_00047268, PSME_00047274, PSME_00047275, PSME_00047276, PSME_00047296, PSME_00047304, PSME_00047308,
PSME_00047310, PSME_00047320, PSME_00047332, PSME_00047342, PSME_00047389, PSME_00047423, PSME_00047427, PSME_00047433, PSME_00047438, PSME_00047478, PSME_00047480, PSME_00047489, PSME_00047579, PSME_00047601, PSME_00047612, PSME_00047619, PSME_00047625, PSME_00047639, PSME_00047663, PSME_00047678, PSME_00047765, PSME_00047787, PSME_00047791, PSME_00047799, PSME_00047800,
PSME_00047824, PSME_00047865, PSME_00047866, PSME_00047870, PSME_00047872, PSME_00047882, PSME_00047912, PSME_00047947, PSME_00047951, PSME_00048029, PSME_00048045, PSME_00048065, PSME_00048074, PSME_00048100, PSME_00048154, PSME_00048167, PSME_00048187, PSME_00048214, PSME_00048229, PSME_00048236, PSME_00048245, PSME_00048264, PSME_00048290, PSME_00048301, PSME_00048309,
PSME_00048335, PSME_00048345, PSME_00048351, PSME_00048385, PSME_00048390, PSME_00048395, PSME_00048409, PSME_00048458, PSME_00048471, PSME_00048474, PSME_00048562, PSME_00048571, PSME_00048584, PSME_00048589, PSME_00048637, PSME_00048647, PSME_00048658, PSME_00048672, PSME_00048718, PSME_00048743, PSME_00048756, PSME_00048781, PSME_00048784, PSME_00048807, PSME_00048813,
PSME_00048884, PSME_00048923, PSME_00048924, PSME_00048964, PSME_00049029, PSME_00049034, PSME_00049062, PSME_00049107, PSME_00049108, PSME_00049135, PSME_00049195, PSME_00049217, PSME_00049223, PSME_00049235, PSME_00049251, PSME_00049266, PSME_00049301, PSME_00049312, PSME_00049333, PSME_00049425, PSME_00049457, PSME_00049469, PSME_00049480, PSME_00049505, PSME_00049513,
PSME_00049527, PSME_00049578, PSME_00049611, PSME_00049698, PSME_00049713, PSME_00049741, PSME_00049746, PSME_00049756, PSME_00049774, PSME_00049788, PSME_00049789, PSME_00049791, PSME_00049845, PSME_00049857, PSME_00049884, PSME_00049964, PSME_00049973, PSME_00049983, PSME_00049991, PSME_00050002, PSME_00050087, PSME_00050089, PSME_00050129, PSME_00050136, PSME_00050199,
PSME_00050214, PSME_00050225, PSME_00050229, PSME_00050230, PSME_00050267, PSME_00050283, PSME_00050296, PSME_00050317, PSME_00050341, PSME_00050396, PSME_00050407, PSME_00050418, PSME_00050424, PSME_00050431, PSME_00050435, PSME_00050459, PSME_00050462, PSME_00050504, PSME_00050514, PSME_00050562, PSME_00050574, PSME_00050578, PSME_00050589, PSME_00050619, PSME_00050639,
PSME_00050643, PSME_00050672, PSME_00050702, PSME_00050717, PSME_00050748, PSME_00050760, PSME_00050762, PSME_00050837, PSME_00050891, PSME_00050892, PSME_00050911, PSME_00050930, PSME_00050968, PSME_00050995, PSME_00051006, PSME_00051037, PSME_00051046, PSME_00051050, PSME_00051085, PSME_00051101, PSME_00051175, PSME_00051199, PSME_00051202, PSME_00051241, PSME_00051255,
PSME_00051276, PSME_00051282, PSME_00051294, PSME_00051308, PSME_00051318, PSME_00051319, PSME_00051348, PSME_00051369, PSME_00051370, PSME_00051391, PSME_00051408, PSME_00051409, PSME_00051416, PSME_00051457, PSME_00051484, PSME_00051488, PSME_00051500, PSME_00051501, PSME_00051555, PSME_00051566, PSME_00051599, PSME_00051613, PSME_00051663, PSME_00051664, PSME_00051667,
PSME_00051700, PSME_00051752, PSME_00051791, PSME_00051808, PSME_00051861, PSME_00051902, PSME_00051906, PSME_00051913, PSME_00051944, PSME_00051970, PSME_00051978, PSME_00051999, PSME_00052084, PSME_00052090, PSME_00052094, PSME_00052106, PSME_00052110, PSME_00052112, PSME_00052126, PSME_00052156, PSME_00052176, PSME_00052185, PSME_00052196, PSME_00052213, PSME_00052248,
PSME_00052276, PSME_00052352, PSME_00052388, PSME_00052413, PSME_00052443, PSME_00052447, PSME_00052479, PSME_00052524, PSME_00052570, PSME_00052632, PSME_00052634, PSME_00052637, PSME_00052657, PSME_00052674, PSME_00052675, PSME_00052690, PSME_00052706, PSME_00052718, PSME_00052734, PSME_00052745, PSME_00052774, PSME_00052793, PSME_00052803, PSME_00052807, PSME_00052821,
PSME_00052880, PSME_00052973, PSME_00052979, PSME_00052994, PSME_00053002, PSME_00053043, PSME_00053045, PSME_00053047, PSME_00053053, PSME_00053091, PSME_00053094, PSME_00053152, PSME_00053156, PSME_00053202, PSME_00053242, PSME_00053245, PSME_00053255, PSME_00053269, PSME_00053271, PSME_00053289, PSME_00053320, PSME_00053321, PSME_00053347, PSME_00053366, PSME_00053392,
PSME_00053393, PSME_00053401, PSME_00053421, PSME_00053436, PSME_00053439, PSME_00053451, PSME_00053452, PSME_00053461, PSME_00053467, PSME_00053480, PSME_00053486, PSME_00053529, PSME_00053539, PSME_00053600, PSME_00053655, PSME_00053665, PSME_00053687, PSME_00053731, PSME_00053742, PSME_00053746, PSME_00053752, PSME_00053755, PSME_00053765, PSME_00053776, PSME_00053786,
PSME_00053802, PSME_00053816, PSME_00053836, PSME_00053919, PSME_00053941, PSME_00053946, PSME_00053948, PSME_00053970, PSME_00054012, PSME_00054028, PSME_00054031, PSME_00054098, PSME_00054149, PSME_00054184, PSME_00054236, PSME_00054240, PSME_00054284, PSME_00054296, PSME_00054308, PSME_00054354, PSME_00054406, PSME_00054457, PSME_00054531, PSME_00054598, PSME_00054650,
PSME_00054654, PSME_00054669, PSME_00054690, PSME_00054703, PSME_00054728, PSME_00054731, PSME_00054766, PSME_00054771, PSME_00054774, PSME_00054777, PSME_00054835, PSME_00054840, PSME_00054858, PSME_00054865, PSME_00054870, PSME_00054888, PSME_00054904, PSME_00054911, PSME_00054938, PSME_00054974, PSME_00054977, PSME_00054988, PSME_00055044, PSME_00055073, PSME_00055076,
PSME_00055088, PSME_00055155, PSME_00055172, PSME_00055178, PSME_00055230, PSME_00055232, PSME_00055258, PSME_00055277, PSME_00055309, PSME_00055318, PSME_00055334, PSME_00055337, PSME_00055369, PSME_00055386, PSME_00055401, PSME_00055411, PSME_00055464, PSME_00055475, PSME_00055513, PSME_00055565, PSME_00055576, PSME_00055588, PSME_00055614, PSME_00055631, PSME_00055667,
PSME_00055693, PSME_00055714, PSME_00055718, PSME_00055778, PSME_00055783, PSME_00055785, PSME_00055786, PSME_00055800, PSME_00055803, PSME_00055818, PSME_00055819, PSME_00055820, PSME_00055822, PSME_00055847, PSME_00055850, PSME_00055856, PSME_00055865, PSME_00055886, PSME_00055887, PSME_00055893, PSME_00055894, PSME_00055900, PSME_00055915, PSME_00055919, PSME_00055926,
PSME_00055944, PSME_00055950, PSME_00055952, PSME_00055966, PSME_00056003, PSME_00056009, PSME_00056019, PSME_00056024, PSME_00056029, PSME_00056045, PSME_00056051, PSME_00056054, PSME_00056089, PSME_00056162, PSME_00056173, PSME_00056177, PSME_00056189, PSME_00056195, PSME_00056197, PSME_00056279, PSME_00056289, PSME_00056302, PSME_00056315, PSME_00056330, PSME_00056338,
PSME_00056357, PSME_00056367, PSME_00056386, PSME_00056388, PSME_00056396, PSME_00056400, PSME_00056431, PSME_00056432, PSME_00056468, PSME_00056473, PSME_00056477, PSME_00056486, PSME_00056492, PSME_00056504, PSME_00056518, PSME_00056521, PSME_00056530, PSME_00056544, PSME_00056567, PSME_00056574, PSME_00056590, PSME_00056599, PSME_00056603, PSME_00056618, PSME_00056625,
PSME_00056628, PSME_00056654, PSME_00056664, PSME_00056677, PSME_00056717, PSME_00056766, PSME_00056769, PSME_00056782, PSME_00056797, PSME_00056799, PSME_00056858, PSME_00056861, PSME_00056967, PSME_00056968, PSME_00056987, PSME_00057023, PSME_00057041, PSME_00057055, PSME_00057067, PSME_00057127, PSME_00057147, PSME_00057162, PSME_00057173, PSME_00057184, PSME_00057185,
PSME_00057223, PSME_00057224, PSME_00057262, PSME_00057264
